Receptor: K4CZB1
Organism: Solanum lycopersicum

Ligands in cell-cell communication lists:
1. K4CA83: listed by PlantPhoneDB; from orthologs
2. K4CP06: listed by PlantPhoneDB; from orthologs